AGORA2 Prevotella bryantii B14: Fatty acid oxidation
Organism: Prevotella bryantii B14
3 reactions and 6 genes.
Reactions are grouped by the subsystem they have in other AGORA2 strains.

1. Acetyl Coenzyme A Carboxylase, EC 6.4.1.2
   Acetyl-CoA + ATP + Bicarbonate → ADP + H+ + Malonyl-CoA + phosphate  (cytoplasm)
   Genes: g.3220.peg.2430

2. Malonyl Coenzyme A-Acp Transacylase, EC 2.3.1.85
   acyl carrier protein + Malonyl-CoA ⇌ CoA + Malonyl-[acyl-carrier protein]  (cytoplasm)
   Genes: g.3220.peg.1586

3. Acetyl Coenzyme A Acp Transacylase, EC 2.3.1.38
   acyl carrier protein + Acetyl-CoA ⇌ Acetyl-ACP + CoA  (cytoplasm)
   Genes: (g.3220.peg.163 or g.3220.peg.328 or g.3220.peg.4) and g.3220.peg.216